Protein lipoylation via endogenous pathway in Roseovarius lutimaris

Class: Protein modification. Proteins placed by automatic annotation (unreviewed entries).

Sub-pathway: protein N(6)-(lipoyl)lysine from octanoyl-[acyl-carrier-protein]
Step 1 of 2: lipoyl(octanoyl) transferase (EC 2.3.1.181). Genes: lipB (SAMN04487859_10518, A0A1I5A3A5)
  octanoyl-[ACP] + L-lysyl-[protein] = N(6)-octanoyl-L-lysyl-[protein] + holo-[ACP] + H(+) [RHEA:17665]
Step 2 of 2: lipoyl synthase (EC 2.8.1.8). Genes: lipA (SAMN04487859_101284, A0A1I4YKS2)
  [[Fe-S] cluster scaffold protein carrying a second [4Fe-4S](2+) cluster] + N(6)-octanoyl-L-lysyl-[protein] + 2 oxidized [2Fe-2S]-[ferredoxin] + 2 S-adenosyl-L-methionine + 4 H(+) = [[Fe-S] cluster scaffold protein] + N(6)-[(R)-dihydrolipoyl]-L-lysyl-[protein] + 4 Fe(3+) + 2 hydrogen sulfide + 2 5'-deoxyadenosine + 2 L-methionine + 2 reduced [2Fe-2S]-[ferredoxin] [RHEA:16585]
